Organism: Xenorhabdus nematophila AN61, genome GCF_000953355.1 (Gammaproteobacteria); 11 of 12 orthologous groups of one pathway present.

- MetL1, Aspartate kinase (COG0527; EC 2.7.2.4): XNC2_RS00985 (WP_010847678.1, 811 aa), XNC2_RS02970 (WP_013183410.1, 824 aa), XNC2_RS16645 (WP_010848775.1, 457 aa)
- Asd, Aspartate-semialdehyde dehydrogenase (COG0136; EC 1.2.1.11): XNC2_RS00040 (WP_013183030.1, 372 aa), XNC2_RS13275 (WP_013184875.1, 336 aa)
- DapA, 4-hydroxy-tetrahydrodipicolinate synthase (COG0329; EC 4.3.3.7): XNC2_RS01025 (WP_013183178.1, 303 aa), XNC2_RS09585 (WP_010845835.1, 295 aa), XNC2_RS11125 (WP_010847443.1, 300 aa)
- DapB, 4-hydroxy-tetrahydrodipicolinate reductase (COG0289; EC 1.17.1.8): XNC2_RS15985 (WP_010846295.1, 273 aa)
- DapD, Tetrahydrodipicolinate N-succinyltransferase (COG2171; EC 2.3.1.117): XNC2_RS16960 (WP_010848614.1, 274 aa)
- DapF, Diaminopimelate epimerase (COG0253; EC 5.1.1.7): XNC2_RS01760 (WP_041573634.1, 274 aa)
- LysA, Diaminopimelate decarboxylase (COG0019; EC 4.1.1.20): XNC2_RS12690 (WP_013184782.1, 431 aa)
- ARO8, 2-aminoadipate aminotransferase (COG1167; EC 2.6.1.39): XNC2_RS08800 (WP_010845661.1, 473 aa), XNC2_RS09635 (WP_013184356.1, 435 aa)
- LysX, LysW-2-aminoadipate ligase (COG0189; EC 6.3.2.43): XNC2_RS12730 (WP_013184787.1, 320 aa)
- Lys2b, 2-aminoadipate reductase (COG3320; EC 1.2.1.31): XNC2_RS02790 (WP_013183382.1, 1054 aa), XNC2_RS06320 (WP_269146871.1, 777 aa), XNC2_RS06700 (WP_013183919.1, 1019 aa)
- Saccharopine reductase, EC 1.5.1.10 (COG1748): XNC2_RS07265 (WP_013183987.1, 361 aa)
Not found in this genome: AbgB (COG1473)

Pathway or system: Lysine biosynthesis.
